Organism: Secale cereale
Source: MapMan bin assignment (PLAZA 5.0)

Subgroup 1 (11):
GWHGASIY040565, GWHGASIY037430, GWHGASIY013217, GWHGASIY034952, GWHGASIY041199, GWHGASIY031670, GWHGASIY018118, GWHGASIY018108, GWHGASIY037447, GWHGASIY029868, GWHGASIY013234

MapMan bin: Lipid metabolism > lipid degradation > phospholipase activities > phospholipase C activities
Identifier: 5.7.2.3
Parent bin: Lipid metabolism > lipid degradation > phospholipase activities
Child terms with annotated genes: Lipid metabolism > lipid degradation > phospholipase activities > phospholipase C activities > phospholipase C (nPLC) (11)
